DNA replication in Streptococcus varani

Class: Genetic information processing. Proteins placed by automatic annotation (unreviewed entries).

Member: ribonucleoside-diphosphate reductase (EC 1.17.4.1). Genes: nrdF (BN1356_01269, A0A0E4CST5), BN1356_01268 (A0A0E4H4Z5)
  a 2'-deoxyribonucleoside 5'-diphosphate + [thioredoxin]-disulfide + H2O = a ribonucleoside 5'-diphosphate + [thioredoxin]-dithiol [RHEA:23252]
